One subsystem of EMBL GEMs Treponema azotonutricium ZAS 9, a genome-scale metabolic model of Treponema azotonutricium ZAS 9: 3 reactions and 9 genes.
The model file names no subsystems; reactions are grouped by the subsystem or pathway that their identifiers have in BiGG, VMH, KEGG or MetaCyc, so a group may be only a fragment of its pathway.

- CO2 + CoA + H+ + Ferredoxin (reduced form 4:2) + Methylcorrinoid iron sulfur protein → Acetyl-CoA + H2O + Ferredoxin (oxidized form 4:2) + Corrinoid Iron sulfur protein in the cytosol. CODH/Acetyl-CoA synthase (Wood-Ljundahl), encoded by WP_015710348.1 and WP_015710349.1 and WP_015710350.1 and WP_015710373.1 and WP_015710374.1 and WP_015710375.1 and WP_015710376.1 and WP_043923257.1.
- 5-Methyltetrahydrofolate + Corrinoid Iron sulfur protein ⇌ 5,6,7,8-Tetrahydrofolate + Methylcorrinoid iron sulfur protein in the cytosol. Methyltetrahydrofolate:corrinoid/iron-sulfur protein methyltransferase (MeTr), encoded by WP_015710378.1.
- H+ + 5,10-Methylenetetrahydrofolate + 2 NADH + Ferredoxin (oxidized form 4:2) ⇌ 5-Methyltetrahydrofolate + 2 NAD+ + Ferredoxin (reduced form 4:2) in the cytosol. 5,10-methylenetetrahydrofolate reductase (Ferredoxin) Electron bifurcating, no gene assigned.

Genes: WP_015710348.1, WP_015710349.1, WP_015710350.1, WP_015710373.1, WP_015710374.1, WP_015710375.1, WP_015710376.1, WP_043923257.1, WP_015710378.1

Subsystem: Wood Ljungadhl Pathway